A KEGG organism pathway
Organism: Qipengyuania soli (Prokaryotes > Bacteria > Alphaproteobacteria > Qipengyuania)
Projected from a reference pathway through KEGG orthologs, so not all of it need apply to this organism.

[Reaction sequence 1]
1) Sulfate <=> Adenylyl sulfate. ATP + Sulfate <=> Diphosphate + Adenylyl sulfate (R00529, EC 2.7.7.4). Catalysed by bifunctional enzyme CysN/CysC: cysN (IRL76_10215); sulfate adenylyltransferase subunit 2: cysD (IRL76_10210).
2) Adenylyl sulfate => 3'-Phosphoadenylyl sulfate. ATP + Adenylyl sulfate <=> ADP + 3'-Phosphoadenylyl sulfate (R00509, EC 2.7.1.25). Catalysed by bifunctional enzyme CysN/CysC: cysN.
3) 3'-Phosphoadenylyl sulfate => Sulfite. Thioredoxin + 3'-Phosphoadenylyl sulfate <=> Thioredoxin disulfide + Sulfite + Adenosine 3',5'-bisphosphate (R02021, EC 1.8.4.8). Catalysed by phosphoadenosine phosphosulfate reductase: IRL76_02235.
4) Sulfite <=> Hydrogen sulfide. Hydrogen sulfide + 3 NADP+ + 3 H2O <=> Sulfite + 3 NADPH + 3 H+ (R00858, EC 1.8.1.2). Catalysed by sulfite reductase (NADPH) hemoprotein beta-component: IRL76_02225.

[Further reactions]
3-(Methylthio)propanoyl-CoA => 3-(Methylthio)acryloyl-CoA. 3-(Methylthio)propanoyl-CoA + Acceptor <=> 3-(Methylthio)acryloyl-CoA + Reduced acceptor (R11130, EC 1.3.99.41). Catalysed by 3-(methylsulfanyl)propanoyl-CoA dehydrogenase: IRL76_05400, IRL76_12730.
L-Serine => O-Acetyl-L-serine. L-Serine + Acetyl-CoA <=> O-Acetyl-L-serine + CoA (R00586, EC 2.3.1.30). Catalysed by serine O-acetyltransferase: IRL76_08640.
Thiosulfate => Sulfate. Thiosulfate + 5 H2O + 8 Ferricytochrome c <=> 2 Sulfate + 8 Ferrocytochrome c + 10 H+ (R10151). Catalysed by sulfur-oxidizing protein SoxY: IRL76_09160.
3'-Phosphoadenylyl sulfate => Adenylyl sulfate. 3'-Phosphoadenylyl sulfate + H2O <=> Adenylyl sulfate + Orthophosphate (R00508, EC 3.1.3.7). Catalysed by 3'(2'), 5'-bisphosphate nucleotidase: IRL76_09550.
O-Succinyl-L-homoserine + Hydrogen sulfide => Succinate + L-Homocysteine. O-Succinyl-L-homoserine + Hydrogen sulfide <=> L-Homocysteine + Succinate (R01288, EC 2.5.1.-). Catalysed by O-succinylhomoserine sulfhydrylase: IRL76_07915.
Hydrogen sulfide => Polysulfide. n Hydrogen sulfide + n Quinone <=> Polysulfide + n Hydroquinone (R10152, EC 1.8.5.4). Catalysed by sulfide:quinone oxidoreductase: IRL76_10970.
Sulfite => Sulfate. Sulfite + Quinone + H2O <=> Sulfate + Hydroquinone (R11487, EC 1.8.5.6). Catalysed by sulfite dehydrogenase (quinone) subunit SoeA: IRL76_11025; sulfite dehydrogenase (quinone) subunit SoeB: IRL76_11020; sulfite dehydrogenase (quinone) subunit SoeC: IRL76_11015.
Methanethiol => Dimethyl sulfide. S-Adenosyl-L-methionine + Methanethiol <=> S-Adenosyl-L-homocysteine + Dimethyl sulfide (R11546, EC 2.1.1.334). Catalysed by methanethiol S-methyltransferase: IRL76_08675.
Thiosulfate => Sulfite. Thiosulfate + Cyanide ion <=> Sulfite + Thiocyanate (R01931, EC 2.8.1.1). Catalysed by thiosulfate/3-mercaptopyruvate sulfurtransferase: IRL76_02200.
L-Homoserine => O-Succinyl-L-homoserine. Succinyl-CoA + L-Homoserine <=> CoA + O-Succinyl-L-homoserine (R01777, EC 2.3.1.46). Catalysed by homoserine O-acetyltransferase/O-succinyltransferase: IRL76_14335.
Alkanesulfonate => Sulfite. Alkanesulfonate + Reduced FMN + Oxygen <=> Aldehyde + FMN + Sulfite + H2O (R07210, EC 1.14.14.5). Catalysed by FMN reductase: IRL76_10155.
Methanesulfonic acid => Sulfite. Methanesulfonic acid + Reduced FMN + Oxygen <=> FMN + Sulfite + H2O + Formaldehyde (R10206, EC 1.14.14.34, 1.14.14.5). Catalysed by FMN reductase: IRL76_10155.

[Other genes on the map]
IRL76_02065: cysteine synthase
cysK (IRL76_05410): cysteine synthase

The pathway described above: Sulfur metabolism - Qipengyuania soli
KEGG pathway qso00920
Class: Metabolism > Energy metabolism

[Modules complete in this genome]
Cysteine biosynthesis, serine => cysteine (M00021)
